RNA degradation - Tribolium castaneum (red flour beetle)
KEGG pathway tca03018
Organism: Tribolium castaneum (red flour beetle) (Eukaryotes > Animals > Insects > Coleoptera)
Derived from the reference map by orthology, which does not show that the pathway is active here.
Class: Genetic Information Processing > Folding, sorting and degradation

[Interactions and regulation (reference wiring, genes placed by orthology)]
- PAN2 binds PAN3.
- 657776 [PABPC]/660632 [PABPC] binds 659063 [TOB]/655815 [TOB].
- 657776 [PABPC]/660632 [PABPC] activates PAN3 by binding.
- 657776 [PABPC]/660632 [PABPC] activates Pop2.

[Genes]
- Dcps (658490): m7GpppX diphosphatase [K12584; EC 3.6.1.59]
- Csl4 (659788): exosome complex component CSL4 [K07573]
- Rrp4 (657321): exosome complex component RRP4 [K03679]
- Rrp40 (659032): exosome complex component RRP40 [K03681]
- 661417: exosome complex component RRP43 [K12586]
- 664182: exosome complex component MTR3 [K12587]
- Rrp42 (655841): exosome complex component RRP42 [K12589]
- Ski6 (664122): exosome complex component RRP41 [K11600]
- Rrp46 (103313858): exosome complex component RRP46 [K12590]
- Rrp45 (662987): exosome complex component rrp45 [K03678]
- Dis3 (655788): exosome complex exonuclease RRP44 [K12585; EC 3.1.13.-]
- Rrp6 (655198): exosome component 10 [K12591; EC 3.1.13.-]
- 657430: exosome complex exonuclease RRP6 [K12591; EC 3.1.13.-]
- 661062: nuclear nucleic acid-binding protein C1D [K12592]
- Mpp6 (657806): M-phase phosphoprotein 6 [K12593]
- 103313558: non-canonical poly(A) RNA polymerase PAPD5 [K03514; EC 2.7.7.19]
- Mtr4 (658969): superkiller viralicidic activity 2-like 2 [K12598; EC 5.6.2.6]
- tst (659256): helicase SKI2W [K12599; EC 5.6.2.6]
- 663570: tetratricopeptide repeat protein 37 [K12600]
- 664186: WD repeat-containing protein 61 [K12602]
- twin (663221): CCR4-NOT transcription complex subunit 6-like [K12603; EC 3.1.13.4]
- Not1 (663739): CCR4-NOT transcription complex subunit 1 [K12604]
- Rga (661220): regulator of gene activity [K12605]
- Not3 (659082): CCR4-NOT transcription complex subunit 3 [K12580]
- Cnot4 (661055): uncharacterized LOC661055 [K10643; EC 2.3.2.27]
- Pop2 (664092): CCR4-NOT transcription complex subunit 7 [K12581]
- Rcd-1 (662846): cell differentiation protein RCD1 homolog [K12606]
- Not10 (662885): CCR4-NOT transcription complex subunit 10 [K12607]
- Rhau (664152): ATP-dependent RNA helicase DHX36 [K14442; EC 5.6.2.6]
- 656287: poly(A)-specific ribonuclease PARN [K01148; EC 3.1.13.4]
- 659943: poly(A)-specific ribonuclease PARN-like domain-containing protein 1 [K01148; EC 3.1.13.4]
- 659063: protein Tob1 [K14443]
- 655815: protein BTG1 [K14443]
- 657776: polyadenylate-binding protein 1 [K13126]
- 660632: polyadenylate-binding protein 4-like [K13126]
- PAN2 (655299): PAB-dependent poly(A)-specific ribonuclease subunit PAN2 [K12571; EC 3.1.13.4]
- PAN3 (661077): PAB-dependent poly(A)-specific ribonuclease subunit PAN3 [K12572]
- DCP1 (659670): mRNA-decapping enzyme 1B [K12611; EC 3.-.-.-]
- DCP2 (656834): m7GpppN-mRNA hydrolase [K12613; EC 3.6.1.62]
- me31B (663396): putative ATP-dependent RNA helicase me31b [K12614; EC 5.6.2.7]
- Edc3 (663743): enhancer of mRNA-decapping protein 3 [K12615]
- Ge-1 (660021): enhancer of mRNA-decapping protein 4 [K12616]
- Patr-1 (100142489): protein PAT1 homolog 1 [K12617]
- pcm (663618): 5'-3' exoribonuclease 1 [K12618; EC 3.1.13.-]
- Rat1 (662556): 5'-3' exoribonuclease 2 homolog [K12619; EC 3.1.13.-]
- LSm1 (660013): U6 snRNA-associated Sm-like protein LSm1 [K12620]
- 655665: U6 snRNA-associated Sm-like protein LSm2 [K12621]
- LSm3 (662059): U6 snRNA-associated Sm-like protein LSm3 [K12622]
- 664220: U6 snRNA-associated Sm-like protein LSm4 [K12623]
- 657007: U6 snRNA-associated Sm-like protein LSm5 [K12624]
- 663017: U6 snRNA-associated Sm-like protein LSm6 [K12625]
- LSm7 (658224): U6 snRNA-associated Sm-like protein LSm7 [K12626]
- 660995: U6 snRNA-associated Sm-like protein LSm8 [K12627]
- 663391: enolase [K01689; EC 4.2.1.11]
- 664159: enolase [K01689; EC 4.2.1.11]
- 664168: enolase [K01689; EC 4.2.1.11]
- PNPase (662995): polyribonucleotide nucleotidyltransferase 1, mitochondrial [K00962; EC 2.7.7.8]
- Pfk (658327): ATP-dependent 6-phosphofructokinase [K00850; EC 2.7.1.11]
- Hsc70-5 (664286): heat shock 70 kDa protein cognate 5 [K04043]
- 660294: 60 kDa heat shock protein, mitochondrial [K04077; EC 5.6.1.7]
